Calvin cycle in Euhalothece natronophila Z-M001

Class: Carbohydrate biosynthesis. Proteins placed by automatic annotation (unreviewed entries).

Member: fructose-bisphosphatase (EC 3.1.3.11); sedoheptulose-bisphosphatase (EC 3.1.3.37). Genes: glpX (FRE64_11030, A0A5B8NPH5)
  beta-D-fructose 1,6-bisphosphate + H2O = beta-D-fructose 6-phosphate + phosphate [RHEA:11064]
  D-sedoheptulose 1,7-bisphosphate + H2O = D-sedoheptulose 7-phosphate + phosphate [RHEA:17461]
